Streptomycin biosynthesis - Psychroserpens ponticola
KEGG pathway ppon00521
Organism: Psychroserpens ponticola (Prokaryotes > Bacteria > Bacteroidota > Psychroserpens)
Derived from the reference map by orthology, which does not show that the pathway is active here.
Class: Metabolism > Biosynthesis of other secondary metabolites

## dTDP-L-Rha biosynthesis, Glc-1P => dTDP-L-Rha (module M00793, complete in this genome)
Step 1: D-Glucose 1-phosphate => dTDP-glucose. dTTP + D-Glucose 1-phosphate <=> Diphosphate + dTDP-glucose (R02328, EC 2.7.7.24). Catalysed by glucose-1-phosphate thymidylyltransferase: rfbA (MUN68_013845), MUN68_016300.
Step 2: dTDP-glucose => dTDP-4-oxo-6-deoxy-D-glucose. dTDP-glucose <=> dTDP-4-oxo-6-deoxy-D-glucose + H2O (R06513, EC 4.2.1.46). Catalysed by dTDP-glucose 4,6-dehydratase: rfbB (MUN68_013850), MUN68_016430.
Step 3: dTDP-4-oxo-6-deoxy-D-glucose <=> dTDP-4-dehydro-beta-L-rhamnose (R06514, EC 5.1.3.13). Catalysed by dTDP-4-dehydrorhamnose 3,5-epimerase: rfbC (MUN68_016530).
Step 4: dTDP-4-dehydro-beta-L-rhamnose => dTDP-L-rhamnose. dTDP-L-rhamnose + NADP+ <=> dTDP-4-dehydro-beta-L-rhamnose + NADPH + H+ (R02777, EC 1.1.1.133). Catalysed by dTDP-4-dehydrorhamnose reductase: rfbD (MUN68_016525).

## Further reactions
D-Glucose 1-phosphate <=> D-Glucose 6-phosphate (R08639, EC 5.4.2.2). Catalysed by phosphoglucomutase: MUN68_011240.

## Modules complete in this genome
dTDP-L-Rha biosynthesis, Glc-1P => dTDP-L-Rha (M00793)
